Protein ubiquitination in Steatornis caripensis

Class: Protein modification. Proteins placed by automatic annotation (unreviewed entries).

Member: non-specific serine/threonine protein kinase (EC 2.7.11.1). Genes: Dcaf1 (STECAR_R10350, A0A7K6VUP6)
  L-seryl-[protein] + ATP = O-phospho-L-seryl-[protein] + ADP + H(+) [RHEA:17989]
  L-threonyl-[protein] + ATP = O-phospho-L-threonyl-[protein] + ADP + H(+) [RHEA:46608]
Member: small monomeric GTPase (EC 3.6.5.2). Genes: Rab40c (STECAR_R14419, A0A7K6WX75), Rab40b (STECAR_R14555, A0A7K6X0B5)
  GTP + H2O = GDP + phosphate + H(+) [RHEA:19669]
Other members. Genes: Fbxo32 (STECAR_R10814, A0A7K6VV72), Dtx3l_0 (STECAR_R10546, A0A7K6VWE7), Rnf185 (STECAR_R13663, A0A7K6VWL1), Asb13 (STECAR_R08607, A0A7K6VX27), Ubr1 (STECAR_R14876, A0A7K6VXJ8), Rnf146 (STECAR_R00300, A0A7K6VY04), Asb5 (STECAR_R03716, A0A7K6VZ00), Klhl17 (STECAR_R03925, A0A7K6VZD2), Rnf2 (STECAR_R12892, A0A7K6VZQ7), Spsb3 (STECAR_R03641, A0A7K6W080), Asb18 (STECAR_R08630, A0A7K6W0K3), Cblb (STECAR_R13297, A0A7K6W0K4), Socs6 (STECAR_R09633, A0A7K6W0M7), Asb14 (STECAR_R12360, A0A7K6W0N3), Rnf182_0 (STECAR_R12577, A0A7K6W170), Ltn1_0 (STECAR_R00665, A0A7K6W1T0), Wsb1 (STECAR_R06907, A0A7K6W245), Asb12 (STECAR_R11325, A0A7K6W2A1), Traf6 (STECAR_R14887, A0A7K6W2F4), Socs1_1 (STECAR_R02056, A0A7K6W2J5), Ltn1_1 (STECAR_R00666, A0A7K6W3Q9), Rbck1 (STECAR_R10358, A0A7K6W3X8), Ddb1 (STECAR_R02109, A0A7K6W599), Nedd4l (STECAR_R03276, A0A7K6W6Q6), March11 (STECAR_R13189, A0A7K6W6W0), Cbll1 (STECAR_R13228, A0A7K6W6X8), Rnf114 (STECAR_R05050, A0A7K6W7T3), Ube4a (STECAR_R12335, A0A7K6W7Z7), Asb6 (STECAR_R11837, A0A7K6W837), Asb2 (STECAR_R11674, A0A7K6W8B9), Smurf1 (STECAR_R06156, A0A7K6W8M8), Rnf138 (STECAR_R01902, A0A7K6W8S1), Rnf182_1 (STECAR_R09759, A0A7K6W9G4), Kctd21 (STECAR_R14478, A0A7K6W9H9), Tulp4 (STECAR_R00798, A0A7K6W9P0), Neurl2 (STECAR_R03972, A0A7K6W9V4), Mib2 (STECAR_R06296, A0A7K6WA33), Rnf20 (STECAR_R08376, A0A7K6WA94), Tiparp (STECAR_R06816, A0A7K6WAI6), Dtx1 (STECAR_R00996, A0A7K6WB61), Sh3rf1 (STECAR_R09745, A0A7K6WBE0), Rad18 (STECAR_R11532, A0A7K6WC00), Hectd1 (STECAR_R12624, A0A7K6WC27), Siah1 (STECAR_R11715, A0A7K6WCT4), Fbxo5 (STECAR_R03756, A0A7K6WCU5), Ube4b (STECAR_R07663, A0A7K6WD92), Sh3rf3 (STECAR_R09037, A0A7K6WDB4), Asb1 (STECAR_R00880, A0A7K6WDF9), Asb7 (STECAR_R12458, A0A7K6WDH9), Rnf152 (STECAR_R02670, A0A7K6WDJ0), Siah2 (STECAR_R09651, A0A7K6WE69), Mkrn1_0 (STECAR_R05000, A0A7K6WEG1), Klhl15 (STECAR_R09998, A0A7K6WEN7), Znrf3 (STECAR_R08324, A0A7K6WEP4), Fbxo43 (STECAR_R14376, A0A7K6WG23), Uhrf1 (STECAR_R09492, A0A7K6WHL0), Cul4b (STECAR_R01962, A0A7K6WHM3), Dcaf13 (STECAR_R03514, A0A7K6WI49), Uhrf2 (STECAR_R14903, A0A7K6WI94), Cul1 (STECAR_R04436, A0A7K6WIB2), Spop (STECAR_R12969, A0A7K6WIM9), Nedd4 (STECAR_R10615, A0A7K6WJ29), Klhl25 (STECAR_R00876, A0A7K6WJI3), March4 (STECAR_R13883, A0A7K6WJT6), Siah3 (STECAR_R09534, A0A7K6WJX5), Fbxo31 (STECAR_R05083, A0A7K6WK12), Anapc5 (STECAR_R07867, A0A7K6WK84), Mib1 (STECAR_R13798, A0A7K6WKF3), Cish (STECAR_R01074, A0A7K6WKF7), Crbn (STECAR_R08577, A0A7K6WKM2), Dtx4 (STECAR_R09794, A0A7K6WKZ0), Dtx2 (STECAR_R10922, A0A7K6WLB7), Mylip (STECAR_R05831, A0A7K6WMG3), Socs3 (STECAR_R12217, A0A7K6WNT0), Spsb1 (STECAR_R13971, A0A7K6WP30), Ubac1 (STECAR_R10914, A0A7K6WPF8), Asb4 (STECAR_R13127, A0A7K6WQL7), Klhl3 (STECAR_R13063, A0A7K6WQW6), Cul3 (STECAR_R12047, A0A7K6WR86), Rnf43 (STECAR_R02652, A0A7K6WR99), Cul5 (STECAR_R05138, A0A7K6WSP3), Asb15 (STECAR_R02410, A0A7K6WT18), Klhl36 (STECAR_R01720, A0A7K6WTJ6), Asb10 (STECAR_R04673, A0A7K6WTM6), Uba6 (STECAR_R06146, A0A7K6WTZ9), Cul4a (STECAR_R03062, A0A7K6WU40), Socs7 (STECAR_R09925, A0A7K6WUI2), Dtx3l_1 (STECAR_R01688, A0A7K6WVH6), Wsb2 (STECAR_R14567, A0A7K6WWD9), Klhl21 (STECAR_R01779, A0A7K6WX91), Dtx3 (STECAR_R15178, A0A7K6WXE8), Anapc2 (STECAR_R13633, A0A7K6WXJ6), Anapc16 (STECAR_R01259, A0A7K6WY03), Socs5 (STECAR_R03132, A0A7K6WZ93), Cbl (STECAR_R11031, A0A7K6WZI8), Asb3 (STECAR_R14845, A0A7K6X0I4), Spsb4 (STECAR_R12854, A0A7K6X0S7), Klhl22 (STECAR_R14298, A0A7K6X130), Socs4 (STECAR_R12695, A0A7K6X1M2), Fbxo25 (STECAR_R02290, A0A7K6X1M8)
